Chromosome Maintenance

Organism: Canis familiaris
Source: Reactome R-CFA-73886

Inferred computationally, by protein orthology, from the curated human pathway; names of forms and residue numbers follow that pathway's proteins.

Parent pathway: Cell Cycle
Child pathways:
- Nucleosome assembly
- Telomere Maintenance

Members (sub-pathways included) (95): A0A8I3NGV0, A0A8I3NWA6, A0A8I3NZV6, A0A8I3PSC0, A0A8I3PZN5, A0A8I3Q3X7, ACD, ANKRD28, ATRX, BLM, CCNA1, CCNA2, CDK2, CENPA, CENPC, CENPH, CENPI, CENPK, CENPL, CENPM, CENPN, CENPO, CENPP, CENPQ, CENPS, CENPT, CENPU, CENPW, CENPX, CHTF18, CTC1, DAXX, DKC1, DNA2, DSCC1, FEN1, H2AC16, H2AC4, H2AC6, H2AJ, H2AX, H2AZ2, H2BC10, H2BC15, H2BC2, H2BC21, H2BC26, H2BC27, H2BC3, H3C4, HJURP, ITGB3BP, KNL1, LIG1, LOC119867697, LOC119877881, LOC119877882, LOC612779, MIS18A, MIS18BP1, NHP2, NOP10, NPM1, OIP5, PCNA, POLA1, POLA2, POLD2, POLD3, POLD4, POT1, PPP6C, PPP6R3, PRIM1, PRIM2, RFC1, RFC2, RFC3, RFC4, RFC5, RPA1, RPA2, RPA3, RTEL1, RUVBL1, SHQ1, STN1, TEN1, TERF1, TERF2, TERF2IP, TERT, TINF2, WRAP53, WRN